Chlorella Ohadii GEM (fayazsoleymani/c_ohadii_GEM): CDP-diacylglycerol biosynthesis I
Organism: Chlorella ohadii
4 reactions and 12 genes.
The model file names no subsystems; reactions are grouped by the subsystem or pathway that their identifiers have in BiGG, VMH, KEGG or MetaCyc, so a group may be only a fragment of its pathway.

1. glycerol-3-phosphate O-acyltransferase;acyl-CoA:sn-glycerol-3-phosphate 1-O-acyltransferase;glycerol-3-phosphate-O-acyltransferase;glycerol 3-phosphate acyltransferase, EC 2.3.1.15
   sn-glycerol 3-phosphate + ACYL-COA -> ACYL-SN-GLYCEROL-3P + CoA  (endoplasmicReticulum)
   Genes: KAI7837992.1 or KAI7841453.1

2. lysophosphatidate acyltransferase;1-acyl-sn-glycerol-3-phosphate acyltransferase epsilon;1-acyl-sn-glycerol-3-phosphate acyltransferase gamma;acyl-CoA:1-acyl-sn-glycerol-3-phosphate 2-O-acyltransferase;1-acyl-sn-glycerol-3-phosphate acyltransferase beta;1-acyl-sn-glycerol-3-phosphate acyl transferase;1-acyl-sn-glycerol-3-phosphate acyltransferase delta;1-acyl-sn-glycero-3-phosphate acyltransferase, EC 2.3.1.51
   ACYL-SN-GLYCEROL-3P + ACYL-COA -> L-PHOSPHATIDATE + CoA  (endoplasmicReticulum)
   Genes: (KAI7837279.1 and KAI7838407.1) or KAI7838584.1 or KAI7844766.1 or KAI7838626.1

3. phosphatidate cytidylyltransferase;CTP:phosphatidate cytidyltransferase;CDP-diacylglycerol synthase, EC 2.7.7.41
   CTP [endoplasmicReticulum] + L-PHOSPHATIDATE [endoplasmicReticulum] + H+ [endoplasmicReticulum] -> pmet_CDPDIGLYSYN-RXN [0]
   Genes: KAI7843445.1 or KAI7835882.1 or KAI7838586.1

4. glycerol-3-phosphate dehydrogenase_mitochondrion, EC 1.1.1.94
   H+ + NADH-P-OR-NOP + glycerone phosphate -> NAD-P-OR-NOP + sn-glycerol 3-phosphate  (mitochondrion)
   Genes: KAI7838019.1 or KAI7837256.1